Flagellar assembly - Thiolapillus brandeum
KEGG pathway tbn02040
Organism: Thiolapillus brandeum (Prokaryotes > Bacteria > other Gammaproteobacteria > Thiolapillus)
Genes are placed on KEGG's reference pathway by orthology. The organism may not use every step.
Class: Cellular Processes > Cell motility

Genes:
TBH_C1382: flagellar hook-basal body complex protein FliE [K02408]
TBH_C1383: flagellar M-ring protein FliF [K02409]
TBH_C1384: flagellar motor switch protein G [K02410]
TBH_C1385: flagellar assembly protein FliH [K02411]
TBH_C1386: flagellum-specific ATP synthase [K02412; EC 7.4.2.8]
TBH_C1387: flagellar FliJ protein [K02413]
TBH_C1389: hypothetical protein [K02414]
TBH_C1390: flagellar FliL protein [K02415]
TBH_C1391: flagellar motor switch protein FliM [K02416]
TBH_C1392: flagellar motor switch protein FliN/FliY: [K02417]
TBH_C1393: flagellar protein FliO/FliZ [K02418]
TBH_C1394: flagellar biosynthetic protein FliP [K02419]
TBH_C1395: flagellar biosynthetic protein FliQ [K02420]
TBH_C1396: flagellar biosynthetic protein FliR [K02421]
TBH_C1398: flagellar biosynthesis protein FlhA [K02400]
TBH_C1397: flagellar biosynthetic protein FlhB [K02401]
TBH_C1361: flagella basal body P-ring formation protein FlgA [K02386]
TBH_C1362: flagellar basal-body rod protein FlgB [K02387]
TBH_C1363: flagellar basal-body rod protein FlgC [K02388]
TBH_C1364: flagellar basal-body rod modification protein FlgD [K02389]
TBH_C1365: flagellar hook protein FlgE [K02390]
TBH_C1366: flagellar basal-body rod protein FlgF [K02391]
TBH_C1367: flagellar basal-body rod protein FlgG [K02392]
TBH_C1368: flagellar L-ring protein precursor FlgH [K02393]
TBH_C1369: flagellar P-ring protein precursor FlgI [K02394]
TBH_C1370: flagellar protein FlgJ [K02395]
TBH_C1371: flagellar hook-associated protein 1 FlgK [K02396]
TBH_C1372: flagellar hook-associated protein 3 FlgL [K02397]
TBH_C1373: flagellin [K02406]
TBH_C1374: flagellin [K02406]
TBH_C1376: flagellar hook-associated protein 2 [K02407]
TBH_C1377: flagellar protein FliS [K02422]
TBH_C1357: chemotaxis protein MotA [K02556]
TBH_C1356: chemotaxis protein MotB [K02557]
TBH_C1360: negative regulator of flagellin synthesis FlgM [K02398]
TBH_C1359: flagella synthesis protein FlgN [K02399]
TBH_C2065: RNA polymerase sigma 70 subunit RpoD [K03086]
TBH_C1354: sigma-54 specific transcriptional regulator flagellar regulatory protein A [K10941]
TBH_C0434: DNA-directed RNA polymerase sigma-54 factor [K03092]
TBH_C1381: two component system response regulator FlrC [K10943]
TBH_C1401: RNA polymerase sigma factor for flagellar operon FliA [K02405]
